Organism: Magnolia biondii
Source: MapMan bin assignment (PLAZA 5.0)

Genes assigned to this bin (6):
MBI17_g28776_MAGBIO MBI17_g33324_MAGBIO MBI01_g08271_MAGBIO MBI10_g00743_MAGBIO MBI18_g02829_MAGBIO MBI17_g33792_MAGBIO

MapMan bin: Chromatin organisation > post-translational histone modification > histone deacetylation > HD1 histone deacetylase family > class-I histone deacetylase activities > histone deacetylase (HDA8)
Identifier: 12.3.2.1.1.3
Parent bin: Chromatin organisation > post-translational histone modification > histone deacetylation > HD1 histone deacetylase family > class-I histone deacetylase activities
